Organism: Utricularia gibba
Source: MapMan bin assignment (PLAZA 5.0)

Genes assigned to this bin (2):
- unitig_744.g24181
- unitig_21.g20690

MapMan bin: Protein biosynthesis > organelle machinery > mitochondrial ribosome > large ribosomal subunit proteome > component mtRPL18
Identifier: 17.7.1.1.17
Parent bin: Protein biosynthesis > organelle machinery > mitochondrial ribosome > large ribosomal subunit proteome
